EMBL GEMs Dethiosulfatarculus sandiegensis SPR: Amino acids and related molecules
Organism: Dethiosulfatarculus sandiegensis SPR
17 reactions and 13 genes.
The model file names no subsystems; reactions are grouped by the subsystem or pathway that their identifiers have in BiGG, VMH, KEGG or MetaCyc, so a group may be only a fragment of its pathway.

- N2-Acetyl-L-ornithine + H2O → Acetate + L Ornithine in the cytosol. Acetylornithine deacetylase (EC 3.5.1.14, 3.5.1.16), encoded by WP_044348665.1.
- H2O + N6 Acetyl LL 2 6 diaminopimelate ⇌ LL-2,6-Diaminoheptanedioate + Acetate in the cytosol. N6 acetyl LL 2 6 diaminoheptanedioate amidohydrolase, no gene assigned.
- Carbamoyl phosphate + L Ornithine ⇌ L-Citrulline + H+ + Phosphate in the cytosol. Ornithine carbamoyltransferase (EC 2.1.3.3), encoded by WP_044348660.1.
- Acetyl-CoA + H2O + 2,3,4,5-Tetrahydrodipicolinate → CoA + N Acetyl L 2 amino 6 oxopimelate in the cytosol. Tetrahydrodipicolinate acetyltransferase (EC 2.3.1.-, 2.3.1.89), encoded by WP_044352733.1.
- L-Glutamate + N Acetyl L 2 amino 6 oxopimelate → 2-Oxoglutarate + N6 Acetyl LL 2 6 diaminopimelate in the cytosol. Acetyl L L diaminopimelate aminotransferase, encoded by WP_052514899.1.
- D-Alanyl-D-alanine + H2O → 2 D-Alanine in the extracellular space. D alanyl aminopeptidase (EC 3.4.13.22), encoded by WP_044347360.1.
- (R)-2,3-Dihydroxy-3-methylpentanoate → H2O + R 2 Oxo 3 methylpentanoate in the cytosol. Dihydroxy acid dehydratase  2 3 dihydroxy 3 methylpentanoate, encoded by WP_044348377.1.
- H2O + L-Isoleucine + NAD+ ⇌ H+ + NADH + Ammonium + R 2 Oxo 3 methylpentanoate in the cytosol. Isoleucine dehydrogenase (EC 1.4.1.20, 1.4.1.9), no gene assigned.
- Reduced glutathione + H2O ⇌ Cys-Gly + L-Glutamate in the extracellular space. Gamma glutamyltransferase (EC 3.4.19, 3.4.19.13), encoded by WP_052515636.1.
- NAD+ + 3-Hydroxy-2-methylpropanoate → H+ + NADH + 2R 2 Methyl 3 oxopropanoate in the cytosol. 3 hydroxyisobutyrate dehydrogenase, no gene assigned.
- L-Glutamine + 5-[(5-phospho-1-deoxyribulos-1-ylamino)methylideneamino]-1-(5-phosphoribosyl)imidazole-4-carboxamide → 5-Amino-1-(5-Phospho-D-ribosyl)imidazole-4-carboxamide + D-erythro-1-(Imidazol-4-yl)glycerol 3-phosphate + L-Glutamate + 2 H+ in the cytosol. Imidazole glycerol 3 phosphate synthase (EC 2.4.2.-, 4.1.3.-, 4.3.2.), encoded by WP_044351046.1.
- D-erythro-1-(Imidazol-4-yl)glycerol 3-phosphate + H+ → H2O + 3-(Imidazol-4-yl)-2-oxopropyl phosphate in the cytosol. Imidazoleglycerol phosphate dehydratase (EC 4.2.1.19), encoded by WP_044349394.1.
- L-Glutamate + 3-(Imidazol-4-yl)-2-oxopropyl phosphate → 2-Oxoglutarate + H+ + L-Histidinol phosphate in the cytosol. Histidinol phosphate transaminase (EC 2.6.1.9), encoded by WP_044347069.1.
- H2O + 4-Imidazolone-5-propanoate → N-Formimidoyl-L-glutamate in the cytosol. Imidazolonepropionase (EC 3.5.2, 3.5.2.7), encoded by WP_044347420.1.
- CoA + NAD+ + S Methylmalonate semialdehyde → CO2 + NADH + Propanoyl-CoA in the cytosol. Methylmalonate semialdehyde dehydrogenase  acylating, encoded by WP_044351241.1.
- O-Succinyl-L-homoserine + Methanethiol → H+ + L-Methionine + Succinate in the cytosol. O succinylhomoserine lyase  methanethiol (EC 4.2.99.9), no gene assigned.
- L-Cysteine + H2O → H+ + Hydrogen sulfide + Ammonium + Pyruvate in the cytosol. Tryptophanase  L cysteine (EC 4.4.1.1, 4.4.1.28, 4.4.1.8), encoded by WP_044352954.1.

Genes: WP_044348665.1, WP_044352733.1, WP_052514899.1, WP_044347360.1, WP_044348377.1, WP_052515636.1, WP_044347069.1, WP_044351046.1, WP_044349394.1, WP_044347420.1, WP_044351241.1, WP_044348660.1, WP_044352954.1